A KEGG organism pathway
Organism: Streptomyces pactum (Prokaryotes > Bacteria > Actinomycetota > Streptomyces)
Projected from a reference pathway through KEGG orthologs, so not all of it need apply to this organism.

Reaction sequence 1:
1) beta-D-Glucose 6-phosphate => D-Glucono-1,5-lactone 6-phosphate. beta-D-Glucose 6-phosphate + NADP+ <=> D-Glucono-1,5-lactone 6-phosphate + NADPH + H+ (R02736, EC 1.1.1.363, 1.1.1.49). Catalysed by glucose-6-phosphate 1-dehydrogenase: B1H29_05960, B1H29_27750. Alternatively: beta-D-Glucose 6-phosphate + NAD+ <=> D-Glucono-1,5-lactone 6-phosphate + NADH + H+ (R10907, EC 1.1.1.363). Catalysed by glucose-6-phosphate 1-dehydrogenase: B1H29_05960, B1H29_27750.
2) D-Glucono-1,5-lactone 6-phosphate => 6-Phospho-D-gluconate. D-Glucono-1,5-lactone 6-phosphate + H2O <=> 6-Phospho-D-gluconate (R02035, EC 3.1.1.31). Catalysed by 6-phosphogluconolactonase: B1H29_27740.
3) 6-Phospho-D-gluconate => D-Ribulose 5-phosphate. 6-Phospho-D-gluconate + NADP+ <=> D-Ribulose 5-phosphate + CO2 + NADPH + H+ (R01528, EC 1.1.1.44). Catalysed by 6-phosphogluconate dehydrogenase: B1H29_04235, B1H29_05975, B1H29_18585. Alternatively: 6-Phospho-D-gluconate + NAD+ <=> D-Ribulose 5-phosphate + CO2 + NADH + H+ (R10221, EC 1.1.1.343). Catalysed by 6-phosphogluconate dehydrogenase: B1H29_04235, B1H29_05975, B1H29_18585.
4) D-Ribulose 5-phosphate <=> D-Xylulose 5-phosphate (R01529, EC 5.1.3.1). Catalysed by ribulose-phosphate 3-epimerase: B1H29_30265.
5) From the product of step 3: D-Ribulose 5-phosphate <=> D-Ribose 5-phosphate. D-Ribose 5-phosphate <=> D-Ribulose 5-phosphate (R01056, EC 5.3.1.6). Catalysed by ribose 5-phosphate isomerase B: B1H29_24250, B1H29_31425.
6) D-Ribose 5-phosphate + D-Xylulose 5-phosphate <=> Sedoheptulose 7-phosphate + D-Glyceraldehyde 3-phosphate. Sedoheptulose 7-phosphate + D-Glyceraldehyde 3-phosphate <=> D-Ribose 5-phosphate + D-Xylulose 5-phosphate (R01641, EC 2.2.1.1). Catalysed by transketolase: B1H29_05950, B1H29_06635, B1H29_27760.
7) Sedoheptulose 7-phosphate + D-Glyceraldehyde 3-phosphate <=> D-Erythrose 4-phosphate + D-Fructose 6-phosphate (R08575, EC 2.2.1.2). Catalysed by transaldolase: B1H29_05955, B1H29_27755.
8) D-Erythrose 4-phosphate + D-Xylulose 5-phosphate <=> D-Fructose 6-phosphate + D-Glyceraldehyde 3-phosphate. D-Fructose 6-phosphate + D-Glyceraldehyde 3-phosphate <=> D-Erythrose 4-phosphate + D-Xylulose 5-phosphate (R01067, EC 2.2.1.1). Catalysed by transketolase: B1H29_05950, B1H29_06635, B1H29_27760.
9) D-Fructose 6-phosphate <=> alpha-D-Glucose 6-phosphate. alpha-D-Glucose 6-phosphate <=> D-Fructose 6-phosphate (R13199, EC 5.3.1.9). Catalysed by glucose-6-phosphate isomerase: B1H29_05970, B1H29_27695; glucose/mannose-6-phosphate isomerase: B1H29_06400.
10) alpha-D-Glucose 6-phosphate <=> beta-D-Glucose 6-phosphate (R02739, EC 5.3.1.9). Catalysed by glucose-6-phosphate isomerase: B1H29_05970, B1H29_27695; glucose/mannose-6-phosphate isomerase: B1H29_06400.

Reaction sequence 2 (genes listed for only part of it):
1) D-Ribulose 5-phosphate + Formaldehyde <=> D-arabino-Hex-3-ulose 6-phosphate. Reaction R05338. No gene is listed for this step.
2) D-arabino-Hex-3-ulose 6-phosphate <=> D-Fructose 6-phosphate. Reaction R05339. No gene is listed for this step.
3) D-Fructose 6-phosphate => D-Fructose 1,6-bisphosphate. ATP + D-Fructose 6-phosphate <=> ADP + D-Fructose 1,6-bisphosphate (R00756, EC 2.7.1.11). Catalysed by ATP-dependent phosphofructokinase / diphosphate-dependent phosphofructokinase: B1H29_11450, B1H29_26755, B1H29_31475.
4) D-Fructose 1,6-bisphosphate <=> D-Glyceraldehyde 3-phosphate. D-Fructose 1,6-bisphosphate <=> Glycerone phosphate + D-Glyceraldehyde 3-phosphate (R01068, EC 4.1.2.13). Catalysed by fructose-bisphosphate aldolase, class II: B1H29_17440, B1H29_32690.

Further reactions:
2-Dehydro-3-deoxy-6-phospho-D-gluconate <=> D-Glyceraldehyde 3-phosphate + Pyruvate (R05605, EC 4.1.2.14). Catalysed by 2-dehydro-3-deoxyphosphogluconate aldolase / (4S)-4-hydroxy-2-oxoglutarate aldolase: B1H29_25880.
D-Ribose 5-phosphate <=> 5-Phospho-alpha-D-ribose 1-diphosphate. ATP + D-Ribose 5-phosphate <=> AMP + 5-Phospho-alpha-D-ribose 1-diphosphate (R01049, EC 2.7.6.1). Catalysed by ribose-phosphate pyrophosphokinase: B1H29_03395, B1H29_21855.
2-Dehydro-3-deoxy-D-gluconate => 2-Dehydro-3-deoxy-6-phospho-D-gluconate. ATP + 2-Dehydro-3-deoxy-D-gluconate <=> ADP + 2-Dehydro-3-deoxy-6-phospho-D-gluconate (R01541, EC 2.7.1.45). Catalysed by 2-dehydro-3-deoxygluconokinase: B1H29_13560, B1H29_36015.
D-Fructose 6-phosphate <=> D-Fructose 1,6-bisphosphate. Diphosphate + D-Fructose 6-phosphate <=> Orthophosphate + D-Fructose 1,6-bisphosphate (R00764, EC 2.7.1.90). Catalysed by ATP-dependent phosphofructokinase / diphosphate-dependent phosphofructokinase: B1H29_11450, B1H29_26755, B1H29_31475.
D-Fructose 1,6-bisphosphate => D-Fructose 6-phosphate. D-Fructose 1,6-bisphosphate + H2O <=> D-Fructose 6-phosphate + Orthophosphate (R00762, EC 3.1.3.11). Catalysed by fructose-1,6-bisphosphatase II: B1H29_13310.
alpha-D-Glucose 6-phosphate <=> beta-D-Fructose 6-phosphate (R02740, EC 5.3.1.9). Catalysed by glucose-6-phosphate isomerase: B1H29_05970, B1H29_27695; glucose/mannose-6-phosphate isomerase: B1H29_06400.
D-Gluconic acid => 6-Phospho-D-gluconate. ATP + D-Gluconic acid <=> ADP + 6-Phospho-D-gluconate (R01737, EC 2.7.1.12). Catalysed by gluconokinase: B1H29_29165, B1H29_32910.
D-Glucono-1,5-lactone => D-Gluconic acid. D-Glucono-1,5-lactone + H2O <=> D-Gluconic acid (R01519, EC 3.1.1.17). Catalysed by gluconolactonase: B1H29_01945.
D-Ribose <=> D-Ribose 5-phosphate. ATP + D-Ribose <=> ADP + D-Ribose 5-phosphate (R01051, EC 2.7.1.15). Catalysed by ribokinase: B1H29_23780.
alpha-D-Ribose 1-phosphate <=> D-Ribose 5-phosphate (R01057, EC 5.4.2.2). Catalysed by phosphoglucomutase: B1H29_34485.
2-Deoxy-D-ribose 5-phosphate <=> D-Glyceraldehyde 3-phosphate. 2-Deoxy-D-ribose 5-phosphate <=> D-Glyceraldehyde 3-phosphate + Acetaldehyde (R01066, EC 4.1.2.4). Catalysed by deoxyribose-phosphate aldolase: B1H29_13900.
Deoxyribose <=> 2-Deoxy-D-ribose 5-phosphate. 2-Deoxy-D-ribose 5-phosphate + ADP <=> Deoxyribose + ATP (R02750, EC 2.7.1.15). Catalysed by ribokinase: B1H29_23780.

Other genes on the map:
B1H29_34355: theronine dehydrogenase [K22969; EC 1.1.1.47]

This pathway is Pentose phosphate pathway - Streptomyces pactum.
KEGG pathway spac00030
Class: Metabolism > Carbohydrate metabolism

Modules complete in this genome:
Pentose phosphate pathway (Pentose phosphate cycle) (M00004)
PRPP biosynthesis, ribose-5P => PRPP (M00005)
Pentose phosphate pathway, oxidative phase, glucose-6P => ribulose-5P (M00006)
Pentose phosphate pathway, non-oxidative phase, fructose-6P => ribose-5P (M00007)
